Transport in Pseudactinobacillus ducreyi
Subsystem of 730.57 (emmamglass/PATHGENN), a genome-scale metabolic model of Pseudactinobacillus ducreyi. It holds 37 reactions.
The model file names no subsystems; reactions are grouped by the subsystem or pathway that their identifiers have in BiGG, VMH, KEGG or MetaCyc, so a group may be only a fragment of its pathway.

1. magnesium transport in/out via permease (no H+), EC 1.A.35.-.-
   Mg [extracellular] => Mg [cytosol]

2. L-threonine transport via diffusion (extracellular to periplasm)
   L-Threonine [extracellular] => L-Threonine [cytosol]

3. Potassium uptake, EC 1.A.1.-.-
   K+ [extracellular] => K+ [cytosol]

4. manganese transport in via permease (no H+)
   Mn2+ [extracellular] => Mn2+ [cytosol]

5. Trans-Rxnbwi-115362.Ce.Maizeexp.Val_Val
   L-Valine [extracellular] => L-Valine [cytosol]

6. Nicotinamide Transport
   Nicotinamide [extracellular] => Nicotinamide [cytosol]

7. -
   L-Glutamate [extracellular] + L-Proline [extracellular] => L-Glutamate [cytosol] + L-Proline [cytosol]

8. L-methionine transport via diffusion (extracellular to periplasm)
   L-Methionine [extracellular] => L-Methionine [cytosol]

9. cytosine transport via diffusion (extracellular to periplasm)
   Cytosine [extracellular] => Cytosine [cytosol]

10. Riboflavin permease
   Riboflavin [extracellular] => Riboflavin [cytosol]

11. phosphate transport via diffusion (extracellular to periplasm)
   Phosphate [extracellular] => Phosphate [cytosol]

12. Trans-Rxnavi-26433.Ce.Brachyexp.2-Deoxyribose_2-Deoxyribose
   Thyminose [extracellular] => Thyminose [cytosol]

13. L-histidine transport via diffusion (extracellular to periplasm)
   L-Histidine [extracellular] => L-Histidine [cytosol]

14. L-cysteine transport via diffusion (extracellular to periplasm)
   L-Cysteine [extracellular] => L-Cysteine [cytosol]

15. Trans-Rxnbwi-115362.Ce.Maizeexp.Ile_Ile
   L-Isoleucine [extracellular] => L-Isoleucine [cytosol]

16. L-tyrosine transport via diffusion (extracellular to periplasm)
   L-Tyrosine [extracellular] => L-Tyrosine [cytosol]

17. L-leucine transport via diffusion (extracellular to periplasm)
   L-Leucine [extracellular] => L-Leucine [cytosol]

18. chloride (Cl-1) transport via diffusion (extracellular to periplasm)
   Cl- [extracellular] => Cl- [cytosol]

19. calcium (Ca+2) transport via diffusion (extracellular to periplasm)
   Ca2+ [extracellular] => Ca2+ [cytosol]

20. L-arginine transport via diffusion
   L-Arginine [extracellular] => L-Arginine [cytosol]

21. Folate Transport (Plasma Membrane)
   Folate [extracellular] => Folate [cytosol]

22. cobalt (Co+2) transport via diffusion (extracellular to periplasm)
   Co2+ [extracellular] => Co2+ [cytosol]

23. L-lysine transport via diffusion (extracellular to periplasm)
   L-Lysine [extracellular] => L-Lysine [cytosol]

24. Vitamin B6 Transport (Plasma Membrane)
   Pyridoxol [extracellular] => Pyridoxol [cytosol]

25. Pantothenate transport via diffusion (extracellular to periplasm)
   PAN [extracellular] => PAN [cytosol]

26. tryptophan uptake
   L-Tryptophan [extracellular] => L-Tryptophan [cytosol]

27. TRANS-RXN0-240.cp
   BIOT [extracellular] => BIOT [cytosol]

28. L-phenylalanine transport via diffusion (extracellular to periplasm)
   L-Phenylalanine [extracellular] => L-Phenylalanine [cytosol]

29. glucose transport via diffusion (extracellular to periplasm)
   D-Glucose [extracellular] => D-Glucose [cytosol]

30. Hypoxanthine transport via diffusion (extracellular to periplasm)
   HYXN [extracellular] => HYXN [cytosol]

31. L-serine via sodium symport (periplasm)
   L-Serine [extracellular] + Na+ [extracellular] => L-Serine [cytosol] + Na+ [cytosol]

32. Alanine-Sodium Symporter
   L-Alanine [extracellular] + Na+ [extracellular] => L-Alanine [cytosol] + Na+ [cytosol]

33. Na+ Glutamine symporter
   L-Glutamine [extracellular] + Na+ [extracellular] => L-Glutamine [cytosol] + Na+ [cytosol]

34. Aspartate:Na+ symporter
   L-Aspartate [extracellular] + Na+ [extracellular] => L-Aspartate [cytosol] + Na+ [cytosol]

35. Asparagine/Na+ symporter
   L-Asparagine [extracellular] + Na+ [extracellular] => L-Asparagine [cytosol] + Na+ [cytosol]

36. Phosphate Transport In/Out Via Three Na+ Symporter, EC 2.A.58.-.-
   Phosphate [extracellular] + 3 Na+ [extracellular] => Phosphate [cytosol] + 3 Na+ [cytosol]

37. glycine transport in via sodium symport (periplasm)
   Glycine [extracellular] + Na+ [extracellular] => Glycine [cytosol] + Na+ [cytosol]